Target: A6JUJ4
Organism: Rattus norvegicus (translated from human by orthology)
Evidence: text mining, prediction, high-throughput screens or automatic expansion of pathway diagrams; not curated as such by hand
Identifier: A6JUJ4

Text-mined or predicted regulation:
- Transcription factors without a cited paper, each regulates transcription of A6JUJ4: Egr1, Hnf4a [PAZAR, DoRothEA confidence D]; Hes1, Nrif1 [ReMap, DoRothEA confidence D]